L-threonine degradation via oxydo-reductase pathway in Xanthomarina spongicola

Class: Amino-acid degradation. Proteins placed by automatic annotation (unreviewed entries).

Sub-pathway: glycine from L-threonine
Step 2 of 2: glycine C-acetyltransferase (EC 2.3.1.29). Genes: kbl (LX78_00108, A0A316DT90)
  glycine + acetyl-CoA = (2S)-2-amino-3-oxobutanoate + CoA [RHEA:20736]
